One subsystem of AGORA2 Clostridium stercorarium subsp stercorarium DSM 8532, a genome-scale metabolic model of Clostridium stercorarium subsp stercorarium DSM 8532, version 2.01: 6 reactions and 4 genes.

reaction | equation | compartment | EC | gene rule | PMID
DCMP Deaminase | dCMP + Water + proton ⇌ dUMP + Ammonium | cytosol | 3.5.4.12 | CLST_RS11960 | -
Deoxycytidine Deaminase | Deoxycytidine + Water + proton → Deoxyuridine + Ammonium | cytosol | 3.5.4.5 | CLST_RS09550 | -
DUTP Diphosphatase | dUTP + Water → dUMP + proton + Diphosphate | cytosol | 3.6.1.-, 3.6.1.23, 3.6.1.9 | CLST_RS12555 | -
Cytidine Deaminase | Cytidine + Water + proton → Ammonium + Uridine | cytosol | 3.5.4.5 | CLST_RS09550 | -
Pyrimidine-Nucleoside Phosphorylase (Uracil) | hydrogenphosphate + Uridine ⇌ alpha-D-Ribose 1-phosphate + uracil | cytosol | 2.4.2.2, 2.4.2.3 | CLST_RS11070 | -
pyrimidine nucleoside phosphorylase cytosine | cytosine + alpha-D-Ribose 1-phosphate ⇌ Cytidine + hydrogenphosphate | cytosol | 2.4.2.2 | CLST_RS11070 | -

Genes: CLST_RS09550, CLST_RS11960, CLST_RS12555, CLST_RS11070

Subsystem: Pyrimidine catabolism